# Chloroalkane and chloroalkene degradation - Enterococcus silesiacus
KEGG pathway ess00625
Organism: Enterococcus silesiacus (Prokaryotes > Bacteria > Bacilli > Enterococcus)
The steps and any description are KEGG's general ones. This genome's genes are matched to them by orthology.
Class: Metabolism > Xenobiotics biodegradation and metabolism

[Reactions]
  Chloroacetaldehyde => Chloroacetic acid. Chloroacetaldehyde + NAD+ + H2O <=> Chloroacetic acid + NADH + H+ (R05286, EC 1.2.1.3). Catalysed by aldehyde dehydrogenase (NAD+): ATZ33_00660, ATZ33_15855.
  Chloroacetic acid => Glycolate. Chloroacetic acid + H2O <=> Glycolate + Hydrochloric acid (R05287, EC 3.8.1.2). Catalysed by 2-haloacid dehalogenase: ATZ33_16285.
  trans-3-Chloro-2-propene-1-ol => trans-3-Chloroallyl aldehyde. trans-3-Chloro-2-propene-1-ol + NAD+ <=> trans-3-Chloroallyl aldehyde + NADH + H+ (R05233, EC 1.1.1.1). Catalysed by acetaldehyde dehydrogenase / alcohol dehydrogenase: ATZ33_16710; alcohol dehydrogenase, propanol-preferring: adhP (ATZ33_05595).
  trans-3-Chloroallyl aldehyde => trans-3-Chloroacrylic acid. trans-3-Chloroallyl aldehyde + H2O <=> trans-3-Chloroacrylic acid + 2 H+ (R05237, EC 1.2.1.3). Catalysed by aldehyde dehydrogenase (NAD+): ATZ33_00660, ATZ33_15855.
  cis-3-Chloro-2-propene-1-ol => cis-3-Chloroallyl aldehyde. cis-3-Chloro-2-propene-1-ol + NAD+ <=> cis-3-Chloroallyl aldehyde + NADH + H+ (R05234, EC 1.1.1.1). Catalysed by acetaldehyde dehydrogenase / alcohol dehydrogenase: ATZ33_16710; alcohol dehydrogenase, propanol-preferring: adhP.
  cis-3-Chloroallyl aldehyde => cis-3-Chloroacrylic acid. cis-3-Chloroallyl aldehyde + H2O <=> cis-3-Chloroacrylic acid + 2 H+ (R05238, EC 1.2.1.3). Catalysed by aldehyde dehydrogenase (NAD+): ATZ33_00660, ATZ33_15855.
